L-tryptophan biosynthesis in Pichia inconspicua

Class: Amino-acid biosynthesis. Proteins placed by automatic annotation (unreviewed entries).

Sub-pathway: L-tryptophan from chorismate
Step 4 of 5: indole-3-glycerol-phosphate synthase (EC 4.1.1.48); anthranilate synthase (EC 4.1.3.27). Genes: CANINC_003593 (A0A4T0WYG2)
  1-(2-carboxyphenylamino)-1-deoxy-D-ribulose 5-phosphate + H(+) = (1S,2R)-1-C-(indol-3-yl)glycerol 3-phosphate + CO2 + H2O [RHEA:23476]
  chorismate + L-glutamine = anthranilate + pyruvate + L-glutamate + H(+) [RHEA:21732]
Step 5 of 5: tryptophan synthase (EC 4.2.1.20). Genes: CANINC_000528 (A0A4V4NG74)
  (1S,2R)-1-C-(indol-3-yl)glycerol 3-phosphate + L-serine = D-glyceraldehyde 3-phosphate + L-tryptophan + H2O [RHEA:10532]

Not placed at a step:
Other members. Genes: CANINC_004513 (A0A4T0WVH1), CANINC_000250 (A0A4T0X857)
